Protoporphyrin-IX biosynthesis in Flavobacterium aquaticum

Class: Porphyrin-containing compound metabolism. Proteins placed by automatic annotation (unreviewed entries).

Sub-pathway: 5-aminolevulinate from L-glutamyl-tRNA(Glu)
Step 1 of 2: glutamyl-tRNA reductase (EC 1.2.1.70). Genes: hemA (B0I03_10359, A0A327YR08)
  (S)-4-amino-5-oxopentanoate + tRNA(Glu) + NADP(+) = L-glutamyl-tRNA(Glu) + NADPH + H(+) [RHEA:12344]
Step 2 of 2: glutamate-1-semialdehyde 2,1-aminomutase (EC 5.4.3.8). Genes: hemL (B0I03_10813, A0A327YGV4)
  (S)-4-amino-5-oxopentanoate = 5-aminolevulinate [RHEA:14265]

Sub-pathway: coproporphyrinogen-III from 5-aminolevulinate
Step 1 of 4: porphobilinogen synthase (EC 4.2.1.24). Genes: B0I03_10367 (A0A327YSM8)
  2 5-aminolevulinate = porphobilinogen + 2 H2O + H(+) [RHEA:24064]
Step 4 of 4: uroporphyrinogen decarboxylase (EC 4.1.1.37). Genes: hemE (B0I03_10364, A0A327Z061)
  uroporphyrinogen III + 4 H(+) = coproporphyrinogen III + 4 CO2 [RHEA:19865]

Sub-pathway: protoporphyrinogen-IX from coproporphyrinogen-III (AdoMet route)
Step 1 of 1: coproporphyrinogen dehydrogenase (EC 1.3.98.3). Genes: B0I03_101345 (A0A327YVD0)
  coproporphyrinogen III + 2 S-adenosyl-L-methionine = protoporphyrinogen IX + 2 5'-deoxyadenosine + 2 L-methionine + 2 CO2 [RHEA:15425]

Sub-pathway: protoporphyrin-IX from protoporphyrinogen-IX
Step 1 of 1. Genes: B0I03_10349 (A0A327YR00)
  protoporphyrinogen IX + 3 A = protoporphyrin IX + 3 AH2 [RHEA:62000]
